EMBL GEMs Pseudospirillum japonicum DSM 7165: Transport, Outer Membrane
Organism: Pseudospirillum japonicum DSM 7165
22 reactions and 10 genes.
The model file names no subsystems; reactions are grouped by the subsystem or pathway that their identifiers have in BiGG, VMH, KEGG or MetaCyc, so a group may be only a fragment of its pathway.

1. 3-methylbutanoic acid transport via diffusion (extracellular to periplasm) (3MBtex)
   3-Methylbutanoic acid [extracellular space] <=> 3-Methylbutanoic acid [periplasm]
   Genes: WP_093308194.1

2. 4-Hydroxybenzoate transport (extracellular) (4HBZtex)
   4-Hydroxybenzoate [extracellular space] <=> 4-Hydroxybenzoate [periplasm]
   Genes: WP_093308194.1

3. Arsenate transporter (extracellular to periplasm) (ASO4tex)
   Arsenate [extracellular space] <=> Arsenate [periplasm]
   Genes: WP_093308194.1

4. Catechol transport via diffusion  extracellular to periplasm (CATECHOLtex)
   Catechol [extracellular space] <=> Catechol [periplasm]

5. CHOLS LPAREN ex RPAREN (CHOLS_ex)
   Choline sulfate [extracellular space] <=> Choline sulfate [periplasm]
   Genes: WP_093311029.1

6. Chloramphenicol transport via TolC system (CMtpp)
   Chloramphenicol [periplasm] + H+ [periplasm] => H+ [cytosol] + Chloramphenicol [extracellular space]
   Genes: WP_093308859.1 and WP_093308860.1 and WP_093308861.1

7. Doxorubicin transport via TolC system (DOXRBCNtpp)
   Doxorubicin [periplasm] + H+ [periplasm] => H+ [cytosol] + Doxorubicin [extracellular space]
   Genes: WP_093308859.1 and WP_093308860.1 and WP_093308861.1

8. Fe-enterobactin transport via ton system (extracellular) (FEENTERtonex)
   Fe-enterobactin [extracellular space] + H+ [periplasm] => H+ [cytosol] + Fe-enterobactin [periplasm]
   Genes: WP_093307786.1 and WP_093307788.1 and WP_093311487.1

9. Fusidic acid transport via TolC system (FUSAtpp)
   Fusidic acid [periplasm] + H+ [periplasm] => H+ [cytosol] + Fusidic acid [extracellular space]
   Genes: WP_093308859.1 and WP_093308860.1 and WP_093308861.1

10. Guanine transport via diffusion (extracellular to periplasm) (GUAtex)
   Guanine [extracellular space] <=> Guanine [periplasm]
   Genes: WP_093308194.1

11. Isobutyrate transport via diffusion (extracellular to periplasm) (IBTtex)
   Isobutyrate [extracellular space] <=> Isobutyrate [periplasm]
   Genes: WP_093308194.1

12. Minocycline transport via TolC system (MINCYCtpp)
   H+ [periplasm] + Minocycline [periplasm] => H+ [cytosol] + Minocycline [extracellular space]
   Genes: WP_093308859.1 and WP_093308860.1 and WP_093308861.1

13. Oxalate:Formate antiporter (extracellular to periplasm) (OXFOtex)
   Oxalate [extracellular space] <=> Oxalate [periplasm]
   Genes: WP_093308194.1

14. Protoheme transport irreversible out via diffusion (periplasm to extracellular) (PHEMEtiex)
   Protoheme [periplasm] => Protoheme [extracellular space]

15. P Xylt1 (P_Xylt1)
   P-methyltoluene [extracellular space] <=> P-methyltoluene [periplasm]

16. Salmochelin S4 Fe III transport via ton system extracellular (SALCHS4FEtonex)
   H+ [periplasm] + Salmochelin-S4-Fe-III [extracellular space] => H+ [cytosol] + Salmochelin-S4-Fe-III [periplasm]
   Genes: WP_093307786.1 and WP_093308706.1 and WP_093310873.1 and WP_093311487.1

17. Toluene  outer membrane porin transport (TOLtex)
   Toluene [extracellular space] <=> Toluene [periplasm]
   Genes: WP_093308194.1

18. Tetracycline transport via TolC system (TTRCYCtpp)
   H+ [periplasm] + Tetracycline [periplasm] => H+ [cytosol] + Tetracycline [extracellular space]
   Genes: WP_093308859.1 and WP_093308860.1 and WP_093308861.1

19. Novobiocin transport via diffusion (extracellular to periplasm) (NOVBCNtex)
   Novobiocin [extracellular space] <=> Novobiocin [periplasm]
   Genes: none (spontaneous)

20. Novobiocin transport via TolC system (NOVBCNtpp)
   H+ [periplasm] + Novobiocin [periplasm] => H+ [cytosol] + Novobiocin [extracellular space]
   Genes: WP_093308859.1 and WP_093308860.1 and WP_093308861.1

21. Rifampin transport via diffusion (extracellular to periplasm) (RFAMPtex)
   Rifampin [extracellular space] <=> Rifampin [periplasm]
   Genes: none (spontaneous)

22. Rifampin transport via TolC system (RFAMPtpp)
   H+ [periplasm] + Rifampin [periplasm] => H+ [cytosol] + Rifampin [extracellular space]
   Genes: WP_093308859.1 and WP_093308860.1 and WP_093308861.1